Pathway: Phenazine biosynthesis - Pseudonocardia autotrophica
KEGG pathway paut00405
Organism: Pseudonocardia autotrophica (Prokaryotes > Bacteria > Actinomycetota > Pseudonocardia)
Derived from the reference map by orthology, which does not show that the pathway is active here.
Class: Metabolism > Biosynthesis of other secondary metabolites

## Reactions
* (5S,6S)-6-Amino-5-hydroxycyclohexa-1,3-diene-1-carboxylate <=> (1R,6S)-6-Amino-5-oxocyclohex-2-ene-1-carboxylate (R09707, EC 5.3.3.17). Catalysed by trans-2,3-dihydro-3-hydroxyanthranilate isomerase: Pdca_11570.
* 5-Methylphenazine-1-carboxylate => Pyocyanine. 5-Methylphenazine-1-carboxylate + NADH + Oxygen <=> Pyocyanine + NAD+ + CO2 + H2O (R11346, EC 1.14.13.218). Catalysed by 5-methylphenazine-1-carboxylate 1-monooxygenase: Pdca_23520.
* Chorismate => Anthranilate. Chorismate + L-Glutamine <=> Anthranilate + Pyruvate + L-Glutamate (R00986, EC 4.1.3.27). Catalysed by anthranilate synthase component I: trpE (Pdca_42390).
* Phenazine-1-carboxylate => 1-Hydroxyphenazine. Phenazine-1-carboxylate + NADH + Oxygen + H+ <=> 1-Hydroxyphenazine + NAD+ + CO2 + H2O (R11578, EC 1.14.13.218). Catalysed by 5-methylphenazine-1-carboxylate 1-monooxygenase: Pdca_23520.
